Aliivibrio_sp__A26_bc70__testmultiplegenomes_RAST_fbamodel_SEED_model (TheMEMOLab/SalmonMicrobialGenomeAtlas_SMGA), a genome-scale metabolic model of Aliivibrio sp.: subsystems with one or two reactions
The model file names no subsystems; reactions are grouped by the subsystem or pathway that their identifiers have in BiGG, VMH, KEGG or MetaCyc, so a group may be only a fragment of its pathway.

- Glycerol-3-phosphate + Ubiquinone-8 → Glycerone-phosphate + Ubiquinol-8 in the cytosol_0. sn glycerol 3 phosphate ubiquinone 8 oxidoreductase (EC 1.1.5.3, 1.1.99.5), encoded by Aliivibrio_sp._A26_bc70__testmultiplegenomes.RAST.CDS.3039 or Aliivibrio_sp._A26_bc70__testmultiplegenomes.RAST.CDS.3044 or (Aliivibrio_sp._A26_bc70__testmultiplegenomes.RAST.CDS.3046 and Aliivibrio_sp._A26_bc70__testmultiplegenomes.RAST.CDS.3045).
- Glycerol-3-phosphate + 2-Demethylmenaquinone 8 → Glycerone-phosphate + 2-Demethylmenaquinol 8 in the cytosol_0. anaerobic glycerol 3 phosphate dehydrogenase (EC 1.1.5.3, 1.1.99.5), encoded by Aliivibrio_sp._A26_bc70__testmultiplegenomes.RAST.CDS.3039 or (Aliivibrio_sp._A26_bc70__testmultiplegenomes.RAST.CDS.3045 and Aliivibrio_sp._A26_bc70__testmultiplegenomes.RAST.CDS.3046).
Subsystem: glycerol-3-phosphate to cytochrome bo oxidase electron transfer

- H2O + PPi → 2 Phosphate + H+ in the cytosol_0. diphosphate phosphohydrolase (EC 3.6.1.1), encoded by Aliivibrio_sp._A26_bc70__testmultiplegenomes.RAST.CDS.3704.
Subsystem: (aminomethyl)phosphonate degradation

- ATP + Acetate ⇌ ADP + Acetylphosphate in the cytosol_0. ATP:acetate phosphotransferase (EC 2.7.2.1, 2.7.2.15), encoded by Aliivibrio_sp._A26_bc70__testmultiplegenomes.RAST.CDS.2026 or Aliivibrio_sp._A26_bc70__testmultiplegenomes.RAST.CDS.3820.
- Phosphate + Acetyl-CoA ⇌ CoA + Acetylphosphate in the cytosol_0. acetyl CoA phosphate acetyltransferase (EC 2.3.1.8), encoded by Aliivibrio_sp._A26_bc70__testmultiplegenomes.RAST.CDS.2027.
Subsystem: Taurine and hypotaurine metabolism

- Glycerol [cytosol_0] ⇌ Glycerol [extracellular_0]. glycerol transport in/out via diffusion reversible, encoded by Aliivibrio_sp._A26_bc70__testmultiplegenomes.RAST.CDS.3036.
Subsystem: glycerol degradation I

- D-Glucose [extracellular_0] + H+ [extracellular_0] → D-Glucose [cytosol_0] + H+ [cytosol_0]. D-glucose transport in via proton symport, encoded by Aliivibrio_sp._A26_bc70__testmultiplegenomes.RAST.CDS.4226.
Subsystem: 1,3-propanediol biosynthesis (engineered)

- NADPH + Acrylyl-CoA ⇌ NADP + Propionyl-CoA in the cytosol_0. propanoyl CoA NADP plus 2 oxidoreductase (EC 1.3.1.-, 1.3.1.84), encoded by Aliivibrio_sp._A26_bc70__testmultiplegenomes.RAST.CDS.88.
- FAD + Succinate + H+ → Fumarate + FADH2 in the cytosol_0. Succinate:(acceptor) oxidoreductase (EC 1.3.99.1), encoded by Aliivibrio_sp._A26_bc70__testmultiplegenomes.RAST.CDS.2044 or Aliivibrio_sp._A26_bc70__testmultiplegenomes.RAST.CDS.2045 or Aliivibrio_sp._A26_bc70__testmultiplegenomes.RAST.CDS.350 or Aliivibrio_sp._A26_bc70__testmultiplegenomes.RAST.CDS.349.
Subsystem: Carbon fixation pathways in prokaryotes

- O2 + H2O2 → 2 H+ + 2 O2- in the cytosol_0. Superoxide:superoxide oxidoreductase (EC 1.15.1.1), encoded by Aliivibrio_sp._A26_bc70__testmultiplegenomes.RAST.CDS.1933.
Subsystem: superoxide radicals degradation

- ADP [cytosol_0] + Phosphate [cytosol_0] + 4 H+ [extracellular_0] ⇌ H2O [cytosol_0] + ATP [cytosol_0] + 3 H+ [cytosol_0]. F1 ATPase (EC 3.6.3.14, 7.1.2.2), encoded by Aliivibrio_sp._A26_bc70__testmultiplegenomes.RAST.CDS.117 or Aliivibrio_sp._A26_bc70__testmultiplegenomes.RAST.CDS.116 or (Aliivibrio_sp._A26_bc70__testmultiplegenomes.RAST.CDS.121 and Aliivibrio_sp._A26_bc70__testmultiplegenomes.RAST.CDS.118 and Aliivibrio_sp._A26_bc70__testmultiplegenomes.RAST.CDS.120 and Aliivibrio_sp._A26_bc70__testmultiplegenomes.RAST.CDS.114 and Aliivibrio_sp._A26_bc70__testmultiplegenomes.RAST.CDS.122 and Aliivibrio_sp._A26_bc70__testmultiplegenomes.RAST.CDS.119) or Aliivibrio_sp._A26_bc70__testmultiplegenomes.RAST.CDS.115.
Subsystem: ATP biosynthesis

- D-Lactate + Ubiquinone-8 → Pyruvate + Ubiquinol-8 in the cytosol_0. D-lactate dehydrogenase (EC 1.1.-.-, 1.1.2.4, 1.1.5.-), encoded by Aliivibrio_sp._A26_bc70__testmultiplegenomes.RAST.CDS.1800.
Subsystem: superpathway of methylglyoxal degradation

- NADH + H+ + Ubiquinone-8 → NAD + Ubiquinol-8 in the cytosol_0. dihydronicotinamide adenine dinucleotide coenzyme Q reductase (EC 1.6.5.2, 1.6.5.3, 1.6.5.9), encoded by Aliivibrio_sp._A26_bc70__testmultiplegenomes.RAST.CDS.1700 or Aliivibrio_sp._A26_bc70__testmultiplegenomes.RAST.CDS.319.
- Succinate + Ubiquinone-8 → Fumarate + Ubiquinol-8 in the cytosol_0. fumarate reductase complex ie FRD involved in anaerobic respiration repressed in aerobic respiration (EC 1.3.5.1, 1.3.99.1), encoded by Aliivibrio_sp._A26_bc70__testmultiplegenomes.RAST.CDS.352 or (Aliivibrio_sp._A26_bc70__testmultiplegenomes.RAST.CDS.350 and Aliivibrio_sp._A26_bc70__testmultiplegenomes.RAST.CDS.349 and Aliivibrio_sp._A26_bc70__testmultiplegenomes.RAST.CDS.2044 and Aliivibrio_sp._A26_bc70__testmultiplegenomes.RAST.CDS.2045) or Aliivibrio_sp._A26_bc70__testmultiplegenomes.RAST.CDS.2042 or Aliivibrio_sp._A26_bc70__testmultiplegenomes.RAST.CDS.2043 or Aliivibrio_sp._A26_bc70__testmultiplegenomes.RAST.CDS.351.
Subsystem: aerobic respiration I (cytochrome c)

- ATP + Sedoheptulose7-phosphate → ADP + H+ + Sedoheptulose 1,7-bisphosphate in the cytosol_0. ATP:Sedoheptulose 7-phosphate 1-phosphotransferase (EC 2.7.1.11), encoded by Aliivibrio_sp._A26_bc70__testmultiplegenomes.RAST.CDS.346.
Subsystem: sedoheptulose bisphosphate bypass

- NADP + D-glucose-6-phosphate → NADPH + H+ + 6-phospho-D-glucono-1-5-lactone in the cytosol_0. D glucose 6 phosphate NADP plus 1 oxidoreductase (EC 1.1.1.363, 1.1.1.49), encoded by Aliivibrio_sp._A26_bc70__testmultiplegenomes.RAST.CDS.3649.
Subsystem: pentose phosphate pathway (oxidative branch) I

- H2O + Formyl-methanofurans + 2 Oxidizedferredoxin ⇌ CO2 + H+ + Methanofurans + 2 Reducedferredoxin in the cytosol_0. rxn46184_c0 (EC 1.2.7.12), encoded by Aliivibrio_sp._A26_bc70__testmultiplegenomes.RAST.CDS.694 or Aliivibrio_sp._A26_bc70__testmultiplegenomes.RAST.CDS.1088.
Subsystem: methanogenesis from H2 and CO2

- H2O + Isochorismate → Pyruvate + 2,3-Dihydroxy-2,3-dihydrobenzoate in the cytosol_0. Isochorismate pyruvate-hydrolase (EC 3.3.2.1), encoded by Aliivibrio_sp._A26_bc70__testmultiplegenomes.RAST.CDS.3549 or Aliivibrio_sp._A26_bc70__testmultiplegenomes.RAST.CDS.3548 or Aliivibrio_sp._A26_bc70__testmultiplegenomes.RAST.CDS.2883 or Aliivibrio_sp._A26_bc70__testmultiplegenomes.RAST.CDS.3489.
Subsystem: Biosynthesis of siderophore group nonribosomal peptides

- S-Ribosylhomocysteine → Homocysteine + 4-5-dihydroxy-2-3-pentanedione in the cytosol_0. S ribosylhomocysteine lyase (EC 4.4.1.21), encoded by Aliivibrio_sp._A26_bc70__testmultiplegenomes.RAST.CDS.2335.
Subsystem: S-adenosyl-L-methionine cycle I

- D-Arabinose5-phosphate ⇌ D-Ribulose5-phosphate in the cytosol_0. D arabinose 5 phosphate aldose ketose isomerase (EC 5.3.1.13), encoded by Aliivibrio_sp._A26_bc70__testmultiplegenomes.RAST.CDS.518.
Subsystem: superpathway of (Kdo)2-lipid A biosynthesis

- 3 H+ + kdo2-lipid a + ADP-L-glycero-D-manno-heptose ⇌ ADP + heptosyl-kdo2-lipidA in the cytosol_0. heptosyltransferase I (LPS core synthesis) (EC 2.4.-.-), encoded by Aliivibrio_sp._A26_bc70__testmultiplegenomes.RAST.CDS.2754.
- ADP-L-glycero-D-manno-heptose + heptosyl-kdo2-lipidA ⇌ ADP + heptosyl-heptosyl-kdo2-lipidA in the cytosol_0. heptosyltransferase II (LPS core synthesis) (EC 2.-.-.-), encoded by Aliivibrio_sp._A26_bc70__testmultiplegenomes.RAST.CDS.2749.
Subsystem: Lipid A-core biosynthesis (E. coli K-12)

- NAD + 2-Deoxy-D-gluconate ⇌ NADH + H+ + 3-Dehydro-2-deoxy-D-gluconate in the cytosol_0. 2-deoxy-D-gluconate 3-dehydrogenase (EC 1.1.1.125), encoded by Aliivibrio_sp._A26_bc70__testmultiplegenomes.RAST.CDS.2862.
Subsystem: 2-deoxy-D-glucose 6-phosphate degradation

- Acetyl-CoA + Spermidine → CoA + H+ + N1-Acetylspermidine in the cytosol_0. Spermidine acetyltransferase (EC 2.3.1.57), encoded by Aliivibrio_sp._A26_bc70__testmultiplegenomes.RAST.CDS.3758.
Subsystem: spermine and spermidine degradation I

- H2O + Inositol 1-phosphate → Phosphate + L-Inositol in the cytosol_0. 1D myo Inositol 1 phosphate phosphohydrolase (EC 3.1.3.25), encoded by Aliivibrio_sp._A26_bc70__testmultiplegenomes.RAST.CDS.2271.
- H2O + Inositol 4-phosphate → Phosphate + L-Inositol in the cytosol_0. 1D myo Inositol 4 phosphate phosphohydrolase (EC 3.1.3.25), encoded by Aliivibrio_sp._A26_bc70__testmultiplegenomes.RAST.CDS.2271.
Subsystem: Inositol phosphate metabolism

- H2O + Lauroyl-CoA → CoA + H+ + ddca in the cytosol_0. lauroyl CoA hydrolase (EC 3.1.2.2), encoded by Aliivibrio_sp._A26_bc70__testmultiplegenomes.RAST.CDS.1177.
Subsystem: sporopollenin precursors biosynthesis

- L-Glutamate + L-3-Cyanoalanine ⇌ H2O + gamma-Glutamyl-beta-cyanoalanine in the cytosol_0. (5-Glutamyl)-peptide:amino-acid 5-glutamyltransferase (EC 2.3.2.2), encoded by Aliivibrio_sp._A26_bc70__testmultiplegenomes.RAST.CDS.4112.
Subsystem: Cyanoamino acid metabolism

- Pyruvate + L-Aspartate4-semialdehyde → 2 H2O + H+ + Dihydrodipicolinate in the cytosol_0. L Aspartate 4 semialdehyde hydro lyase adding pyruvate and cyclizing (EC 4.2.1.52), encoded by Aliivibrio_sp._A26_bc70__testmultiplegenomes.RAST.CDS.761.
Subsystem: L-lysine biosynthesis I

- Glycerol-3-phosphate + strcoa → CoA + 1-octadecanoyl-sn-glycerol 3-phosphate in the cytosol_0. acyl CoA sn glycerol 3 phosphate 1 O acyltransferase (EC 2.3.1.15), encoded by Aliivibrio_sp._A26_bc70__testmultiplegenomes.RAST.CDS.241.
Subsystem: superpathway of phospholipid biosynthesis I (bacteria)

- 5-Carboxymethyl-2-hydroxymuconate ⇌ 5-Carboxy-2-oxohept-3-enedioate in the cytosol_0. 5 Carboxymethyl 2 hydroxymuconate delta2 delta4 2 oxo delta3 isomerase (EC 5.3.3.10), encoded by Aliivibrio_sp._A26_bc70__testmultiplegenomes.RAST.CDS.2685.
Subsystem: Tyrosine metabolism

- Isopentenyldiphosphate + Farnesyldiphosphate → PPi + H+ + trans,trans,cis-Geranylgeranyl diphosphate in the cytosol_0. Farnesyl diphosphate Isopentenyl diphosphate farnesyl cistransferase (EC 2.5.1.-), encoded by Aliivibrio_sp._A26_bc70__testmultiplegenomes.RAST.CDS.720.
Subsystem: rubber biosynthesis

- H2O + L-Tryptophan → NH3 + Pyruvate + indol in the cytosol_0. L tryptophan indole lyase deaminating pyruvate forming (EC 4.1.99.1), encoded by Aliivibrio_sp._A26_bc70__testmultiplegenomes.RAST.CDS.1265 or Aliivibrio_sp._A26_bc70__testmultiplegenomes.RAST.CDS.1266.
- 2-Amino-3-carboxymuconate semialdehyde → H2O + Quinolinate in the cytosol_0. rxn02989, encoded by unknown gene.
Subsystem: Tryptophan metabolism

- Phosphoenolpyruvate + Glycerone ⇌ Pyruvate + Glycerone-phosphate in the cytosol_0. Phosphoenolpyruvate:glycerone phosphotransferase (EC 2.7.1.121), encoded by Aliivibrio_sp._A26_bc70__testmultiplegenomes.RAST.CDS.784.
Subsystem: glycerol degradation V

- NADP + S-(Hydroxymethyl)glutathione ⇌ NADPH + H+ + S-Formylglutathione in the cytosol_0. S-(hydroxymethyl)glutathione:NADP+ oxidoreductase (EC 1.1.1.284), encoded by Aliivibrio_sp._A26_bc70__testmultiplegenomes.RAST.CDS.2240 or Aliivibrio_sp._A26_bc70__testmultiplegenomes.RAST.CDS.2236.
Subsystem: formaldehyde oxidation II (glutathione-dependent)

- NAD + 6-Phospho-D-gluconate → NADH + CO2 + D-Ribulose5-phosphate in the cytosol_0. rxn11040 (EC 1.1.1.343, 1.1.1.44), encoded by Aliivibrio_sp._A26_bc70__testmultiplegenomes.RAST.CDS.3647.
Subsystem: heterolactic fermentation

- S-Adenosyl-L-methionine + UroporphyrinogenIII ⇌ S-Adenosyl-homocysteine + H+ + Precorrin 1 in the cytosol_0. S-adenosyl-L-methionine:uroporphyrinogen-III C-methyltransferase (EC 2.1.1.107), encoded by Aliivibrio_sp._A26_bc70__testmultiplegenomes.RAST.CDS.2090.
- S-Adenosyl-L-methionine + Precorrin 1 ⇌ S-Adenosyl-homocysteine + Precorrin 2 in the cytosol_0. S-adenosyl-L-methionine:precorrin-1 C-methyltransferase (EC 2.1.1.107), encoded by Aliivibrio_sp._A26_bc70__testmultiplegenomes.RAST.CDS.2090.
Subsystem: adenosylcobalamin biosynthesis II (aerobic)

- L-Alanine ⇌ D-Alanine in the cytosol_0. alanine racemase (EC 5.1.1.1), encoded by Aliivibrio_sp._A26_bc70__testmultiplegenomes.RAST.CDS.2594 or Aliivibrio_sp._A26_bc70__testmultiplegenomes.RAST.CDS.1207.
- ATP + 2 D-Alanine → ADP + Phosphate + H+ + Ala-Ala in the cytosol_0. D-AlanineD-Alanine ligase (ADP-forming) (EC 6.3.2.4), encoded by Aliivibrio_sp._A26_bc70__testmultiplegenomes.RAST.CDS.3589.
Subsystem: D-Alanine metabolism

- ATP + CoA + Acetoacetate → PPi + AMP + H+ + Acetoacetyl-CoA in the cytosol_0. Acetoacetate:CoA ligase (AMP-forming) (EC 6.2.1.16), encoded by Aliivibrio_sp._A26_bc70__testmultiplegenomes.RAST.CDS.436 or Aliivibrio_sp._A26_bc70__testmultiplegenomes.RAST.CDS.987 or Aliivibrio_sp._A26_bc70__testmultiplegenomes.RAST.CDS.429 or Aliivibrio_sp._A26_bc70__testmultiplegenomes.RAST.CDS.2351.
Subsystem: Butanoate metabolism

- H2O + strcoa → CoA + H+ + ocdca in the cytosol_0. Stearoyl CoA hydrolase (EC 3.1.2.2), encoded by Aliivibrio_sp._A26_bc70__testmultiplegenomes.RAST.CDS.1177.
Subsystem: Biosynthesis of unsaturated fatty acids

- Isopentenyldiphosphate + Geranylgeranyl diphosphate → PPi + H+ + pendp in the cytosol_0. geranylgeranyl diphosphate isopentenyl diphosphate transtransferase (EC 2.5.1.81), encoded by Aliivibrio_sp._A26_bc70__testmultiplegenomes.RAST.CDS.2616.
Subsystem: ophiobolin F biosynthesis

- UDP-N-acetylglucosamine + Undecaprenylphosphate ⇌ UMP + Undecaprenyl diphospho N-acetyl-glucosamine in the cytosol_0. UDP N acetyl D glucosamine undecaprenyl phosphate N acetyl D glucosamine phosphotransferase (EC 2.7.8.33), encoded by Aliivibrio_sp._A26_bc70__testmultiplegenomes.RAST.CDS.2715.
Subsystem: enterobacterial common antigen biosynthesis

- ATP + CoA + ocdca → PPi + AMP + H+ + strcoa in the cytosol_0. acyl coenzyme A ligase (EC 6.2.1.3), encoded by Aliivibrio_sp._A26_bc70__testmultiplegenomes.RAST.CDS.987 or Aliivibrio_sp._A26_bc70__testmultiplegenomes.RAST.CDS.436 or Aliivibrio_sp._A26_bc70__testmultiplegenomes.RAST.CDS.429 or Aliivibrio_sp._A26_bc70__testmultiplegenomes.RAST.CDS.2351.
- ATP + CoA + Myristic acid → PPi + AMP + H+ + Myristoyl-CoA in the cytosol_0. acyl coenzyme A ligase (EC 6.2.1.3), encoded by Aliivibrio_sp._A26_bc70__testmultiplegenomes.RAST.CDS.987 or Aliivibrio_sp._A26_bc70__testmultiplegenomes.RAST.CDS.436 or Aliivibrio_sp._A26_bc70__testmultiplegenomes.RAST.CDS.2351 or Aliivibrio_sp._A26_bc70__testmultiplegenomes.RAST.CDS.429.
Subsystem: long-chain fatty acid activation

- L-Ascorbate [extracellular_0] + Phosphoenolpyruvate [cytosol_0] ⇌ Pyruvate [cytosol_0] + L-Ascorbate 6-phosphate [cytosol_0]. L-ascorbate transport via PEP:Pyr PTS (periplasm), encoded by Aliivibrio_sp._A26_bc70__testmultiplegenomes.RAST.CDS.3870.
Subsystem: L-ascorbate degradation I (bacterial, anaerobic)

- NADH + 2 H+ + beta-Alanine ⇌ H2O + NAD + 3-Aminopropanal in the cytosol_0. 3 aminopropanal NAD plus oxidoreductase (EC 1.2.1.-, 1.2.1.19, 1.2.1.3), encoded by Aliivibrio_sp._A26_bc70__testmultiplegenomes.RAST.CDS.1752 or Aliivibrio_sp._A26_bc70__testmultiplegenomes.RAST.CDS.1016.
- ATP + beta-Alanine + Pantoate → PPi + AMP + 2 H+ + PAN in the cytosol_0. Pantoate beta alanine ligase AMP forming (EC 6.3.2.1), encoded by Aliivibrio_sp._A26_bc70__testmultiplegenomes.RAST.CDS.2471.
Subsystem: beta-Alanine metabolism

- H2O + 4-Nitrophenyl phosphate → Phosphate + PNP in the cytosol_0. 4-Nitrophenyl phosphate phosphohydrolase (EC 3.1.3.1, 3.1.3.2, 3.1.3.41), encoded by Aliivibrio_sp._A26_bc70__testmultiplegenomes.RAST.CDS.1368 or Aliivibrio_sp._A26_bc70__testmultiplegenomes.RAST.CDS.1369 or Aliivibrio_sp._A26_bc70__testmultiplegenomes.RAST.CDS.1762.
Subsystem: Aminobenzoate degradation

- S-Dihydroorotate + Ubiquinone-8 → Orotate + Ubiquinol-8 in the cytosol_0. S dihydroorotate quinone oxidoreductase (EC 1.3.3.1, 1.3.5.2), encoded by Aliivibrio_sp._A26_bc70__testmultiplegenomes.RAST.CDS.1521.
Subsystem: superpathway of histidine, purine, and pyrimidine biosynthesis

- ATP + Decanoate + ACP → PPi + AMP + H+ + Decanoyl-ACP in the cytosol_0. acyl-[acyl-carrier-protein] synthetase  (n-C10:0) (EC 6.2.1.20), encoded by (Aliivibrio_sp._A26_bc70__testmultiplegenomes.RAST.CDS.1029 or Aliivibrio_sp._A26_bc70__testmultiplegenomes.RAST.CDS.1030) or (Aliivibrio_sp._A26_bc70__testmultiplegenomes.RAST.CDS.2016 or Aliivibrio_sp._A26_bc70__testmultiplegenomes.RAST.CDS.2017 or Aliivibrio_sp._A26_bc70__testmultiplegenomes.RAST.CDS.957).
Subsystem: 9-decynoate biosynthesis

- ATP + Formate + GAR → ADP + Phosphate + H+ + N-Formyl-GAR in the cytosol_0. glycinamide ribonucleotide transformylase (EC 2.1.2.-), encoded by Aliivibrio_sp._A26_bc70__testmultiplegenomes.RAST.CDS.1295.
Subsystem: superpathway of purine nucleotides de novo biosynthesis II

- 2 H+ + 4-Amino-2-methyl-5-diphosphomethylpyrimidine + (2R,5Z)-4-methyl-5-[2-(phosphonatooxy)ethylidene]-2,5-dihydro-1,3-thiazole-2-carboxylate → CO2 + PPi + Thiamine phosphate in the cytosol_0. thiamin phosphate synthase (EC 2.5.1.3), encoded by Aliivibrio_sp._A26_bc70__testmultiplegenomes.RAST.CDS.3116 or Aliivibrio_sp._A26_bc70__testmultiplegenomes.RAST.CDS.78.
Subsystem: thiamine diphosphate biosynthesis I (E. coli)

- H2O + H+ + (4-amino-2-methylpyrimidin-5-yl)methanaminium ⇌ NH3 + Toxopyrimidine in the cytosol_0. 4-amino-5-aminomethyl-2-methylpyrimidine aminohydrolase (EC 3.5.99.2), encoded by Aliivibrio_sp._A26_bc70__testmultiplegenomes.RAST.CDS.3114.
Subsystem: base-degraded thiamine salvage

- PPi + Adenylated-ThiS-Proteins → ATP + C-terminal Gly-Gly residue in the cytosol_0. ATP:[ThiS] adenylyltransferase (EC 2.7.7.73, 2.7.7.M15), encoded by Aliivibrio_sp._A26_bc70__testmultiplegenomes.RAST.CDS.77.
- 2 H2O + H+ + (2R,5Z)-4-methyl-5-[2-(phosphonatooxy)ethylidene]-2,5-dihydro-1,3-thiazole-2-carboxylate + C-terminal Gly-Gly residue → 1-deoxy-D-xylulose5-phosphate + Iminoglycine + C-terminal Gly-NH-CH(2)-C(O)SH residue in the cytosol_0. thiazole synthase (EC 2.8.1.10), encoded by Aliivibrio_sp._A26_bc70__testmultiplegenomes.RAST.CDS.75.
Subsystem: thiazole biosynthesis II (aerobic bacteria)

- H+ + Molybdopterin + Mo-molybdopterin ⇌ H2O + bis(molybdenum cofactor) in the cytosol_0. rxn41683_c0, encoded by Aliivibrio_sp._A26_bc70__testmultiplegenomes.RAST.CDS.1386.
- 2 GTP + bis(molybdenum cofactor) ⇌ 2 PPi + bis(guanylyl molybdopterin) cofactor in the cytosol_0. rxn44539_c0 (EC 2.7.7.77), encoded by Aliivibrio_sp._A26_bc70__testmultiplegenomes.RAST.CDS.1386.
Subsystem: bis(guanylyl molybdenum cofactor) biosynthesis

- H2O2 + 2-Oxo-6-aminocaproate → H2O + CO2 + 5-Aminopentanoate in the cytosol_0. RXN-8243, encoded by unknown gene.
Subsystem: L-lysine degradation VII

- FMNH2 + DMAP ⇌ Phosphate + 3,3,4,5-tetramethyl-7-[(2S,3S,4R)-2,3,4-trihydroxy-5-(phosphonatooxy)pentyl]-2,3-dihydro-1H,7H-naphtho[1,8-fg]pteridine-9,11(8H,10H)-dione in the cytosol_0. rxn46694_c0 (EC 2.5.1.129), encoded by Aliivibrio_sp._A26_bc70__testmultiplegenomes.RAST.CDS.2628.
Subsystem: prenylated FMNH2 biosynthesis

- L-Lysine + 8-Amino-7-oxononanoate ⇌ 7-8-Diaminononanoate + Allysine in the cytosol_0. L-lysine:8-amino-7-oxononanoate aminotransferase (EC 2.6.1.105), encoded by Aliivibrio_sp._A26_bc70__testmultiplegenomes.RAST.CDS.3198.
Subsystem: biotin biosynthesis II

- NADPH + S-Adenosyl-L-methionine + L-Tyrosine ⇌ NADP + L-Methionine + p-Cresol + 5'-Deoxyadenosine + Iminoglycine in the cytosol_0. rxn42709_c0 (EC 4.1.99.19), encoded by Aliivibrio_sp._A26_bc70__testmultiplegenomes.RAST.CDS.74.
Subsystem: thiazole biosynthesis I (facultative anaerobic bacteria)

- GTP + Mo-molybdopterin ⇌ PPi + MGD in the cytosol_0. MobA (EC 2.7.7.77), encoded by Aliivibrio_sp._A26_bc70__testmultiplegenomes.RAST.CDS.1386.
Subsystem: guanylyl molybdenum cofactor biosynthesis

- NAD + CoA + Pyruvate → NADH + CO2 + Acetyl-CoA in the cytosol_0. pyruvate:NAD+ 2-oxidoreductase (CoA-acetylating) (EC 1.2.1.-, 1.2.1.M10, 1.2.4.1), encoded by Aliivibrio_sp._A26_bc70__testmultiplegenomes.RAST.CDS.387 or Aliivibrio_sp._A26_bc70__testmultiplegenomes.RAST.CDS.2481 or Aliivibrio_sp._A26_bc70__testmultiplegenomes.RAST.CDS.2479 or Aliivibrio_sp._A26_bc70__testmultiplegenomes.RAST.CDS.2480.
Subsystem: pyruvate fermentation to acetate and lactate I

- H2O + H+ + 5-Methylthioadenosine → NH3 + 5'-Deoxy-5'-methylthioinosine in the cytosol_0. S methyl 5 thioadenosine amidohydrolase (EC 3.5.4.31), encoded by Aliivibrio_sp._A26_bc70__testmultiplegenomes.RAST.CDS.1543 or Aliivibrio_sp._A26_bc70__testmultiplegenomes.RAST.CDS.1688.
Subsystem: S-methyl-5'-thioadenosine degradation III

- H2O [cytosol_0] + ATP [cytosol_0] + tungstate [extracellular_0] → ADP [cytosol_0] + Phosphate [cytosol_0] + H+ [cytosol_0] + tungstate [cytosol_0]. tungstate transport via ABC system (periplasm) (EC 7.3.2.g), encoded by Aliivibrio_sp._A26_bc70__testmultiplegenomes.RAST.CDS.1387 or Aliivibrio_sp._A26_bc70__testmultiplegenomes.RAST.CDS.1388 or Aliivibrio_sp._A26_bc70__testmultiplegenomes.RAST.CDS.1389.
Subsystem: bis(tungstenpterin) cofactor biosynthesis

- H2O + 1-Hydroxy-2-methyl-2-butenyl 4-diphosphate + Oxidized-flavodoxins ⇌ 2 H+ + 2-C-methyl-D-erythritol2-4-cyclodiphosphate + Reduced-flavodoxins in the cytosol_0. rxn43581_c0 (EC 1.17.7.3), encoded by Aliivibrio_sp._A26_bc70__testmultiplegenomes.RAST.CDS.2256.
Subsystem: methylerythritol phosphate pathway I

- UDP-2-acetamido-2,6-dideoxy-beta-L-talose ⇌ UDP-2-acetamido-2,6-dideoxy-L-galactose(2-) in the cytosol_0. UDP-2-acetamido-2,6-dideoxy-beta-L-talose 2-epimerase (EC 5.1.3.28), encoded by Aliivibrio_sp._A26_bc70__testmultiplegenomes.RAST.CDS.2702.
Subsystem: UDP-N-acetyl-beta-L-fucosamine biosynthesis

- Octanoyl-ACP + Gcv-H ⇌ H+ + ACP + N(6)-octanoyl-L-lysine residue in the cytosol_0. octanoyl:GcvH transferase (EC 2.3.1.181), encoded by Aliivibrio_sp._A26_bc70__testmultiplegenomes.RAST.CDS.2119.
Subsystem: lipoate biosynthesis and incorporation III (Bacillus)

- Phosphate + Maltotetraose → Glucose-1-phosphate + Amylotriose in the cytosol_0. maltodextrin phosphorylase (EC 2.4.1.1), encoded by Aliivibrio_sp._A26_bc70__testmultiplegenomes.RAST.CDS.3837.
Subsystem: glycogen degradation I

- NAD + 2 Fe2+ + H+ ⇌ 2 fe3 + NADH in the cytosol_0. Fe2 plus NAD plus oxidoreductase (EC 1.16.1.7), encoded by unknown gene.
Subsystem: iron reduction and absorption